Xylene degradation - Acinetobacter baylyi
KEGG pathway aci00622
Organism: Acinetobacter baylyi (Prokaryotes > Bacteria > other Gammaproteobacteria > Acinetobacter)
Genes are placed on KEGG's reference pathway by orthology. The organism may not use every step.
Class: Metabolism > Xenobiotics biodegradation and metabolism

Benzoate degradation, benzoate => catechol / methylbenzoate => methylcatechol (module M00551, complete in this genome):
(1) Benzoate => (1R,6S)-1,6-Dihydroxycyclohexa-2,4-diene-1-carboxylate. Benzoate + NADH + H+ + Oxygen <=> (1R,6S)-1,6-Dihydroxycyclohexa-2,4-diene-1-carboxylate + NAD+ (R05621, EC 1.14.12.10). Catalysed by benzoate/toluate 1,2-dioxygenase subunit alpha: benA (ACIAD1436); benzoate/toluate 1,2-dioxygenase subunit beta: benB (ACIAD1437); benzoate/toluate 1,2-dioxygenase reductase component: benC (ACIAD1438).
(2) (1R,6S)-1,6-Dihydroxycyclohexa-2,4-diene-1-carboxylate => Catechol. (1R,6S)-1,6-Dihydroxycyclohexa-2,4-diene-1-carboxylate + NAD+ <=> Catechol + NADH + CO2 + H+ (R00813, EC 1.3.1.25). Catalysed by dihydroxycyclohexadiene carboxylate dehydrogenase: benD (ACIAD1439).
(3) New starting compound: Toluate => cis-1,2-Dihydroxy-4-methylcyclohexa-3,5-diene-1-carboxylate. Toluate + Oxygen + NADH + H+ <=> cis-1,2-Dihydroxy-4-methylcyclohexa-3,5-diene-1-carboxylate + NAD+ (R05290, EC 1.14.12.-). Catalysed by benzoate/toluate 1,2-dioxygenase subunit alpha: benA; benzoate/toluate 1,2-dioxygenase subunit beta: benB; benzoate/toluate 1,2-dioxygenase reductase component: benC.
(4) cis-1,2-Dihydroxy-4-methylcyclohexa-3,5-diene-1-carboxylate => 4-Methylcatechol. cis-1,2-Dihydroxy-4-methylcyclohexa-3,5-diene-1-carboxylate + NAD+ <=> 4-Methylcatechol + CO2 + NADH + H+ (R05292, EC 1.3.1.67). Catalysed by dihydroxycyclohexadiene carboxylate dehydrogenase: benD.
(5) New starting compound: o-Toluate => 1,2-Dihydroxy-6-methylcyclohexa-3,5-dienecarboxylate. o-Toluate + Oxygen + NADH + H+ <=> 1,2-Dihydroxy-6-methylcyclohexa-3,5-dienecarboxylate + NAD+ (R05428, EC 1.14.12.-). Catalysed by benzoate/toluate 1,2-dioxygenase subunit alpha: benA; benzoate/toluate 1,2-dioxygenase subunit beta: benB; benzoate/toluate 1,2-dioxygenase reductase component: benC.
(6) 1,2-Dihydroxy-6-methylcyclohexa-3,5-dienecarboxylate => 2,3-Dihydroxytoluene. 1,2-Dihydroxy-6-methylcyclohexa-3,5-dienecarboxylate + NAD+ <=> 2,3-Dihydroxytoluene + NADH + CO2 + H+ (R05314, EC 1.3.1.68). Catalysed by dihydroxycyclohexadiene carboxylate dehydrogenase: benD.
(7) New starting compound: m-Methylbenzoate => 1,6-Dihydroxy-5-methylcyclohexa-2,4-dienecarboxylate. m-Methylbenzoate + NADH + Oxygen + H+ <=> 1,6-Dihydroxy-5-methylcyclohexa-2,4-dienecarboxylate + NAD+ (R05665, EC 1.14.12.-). Catalysed by benzoate/toluate 1,2-dioxygenase subunit alpha: benA; benzoate/toluate 1,2-dioxygenase subunit beta: benB; benzoate/toluate 1,2-dioxygenase reductase component: benC.
(8) 1,6-Dihydroxy-5-methylcyclohexa-2,4-dienecarboxylate => 2,3-Dihydroxytoluene. 1,6-Dihydroxy-5-methylcyclohexa-2,4-dienecarboxylate + NAD+ <=> 2,3-Dihydroxytoluene + CO2 + NADH + H+ (R05309, EC 1.3.1.-). Catalysed by dihydroxycyclohexadiene carboxylate dehydrogenase: benD.

Xylene degradation, xylene => methylbenzoate (module M00537, partly present):
(1) p-Xylene => 4-Methylbenzyl alcohol. Reaction R05288. No gene is listed for this step.
(2) 4-Methylbenzyl alcohol => p-Tolualdehyde. 4-Methylbenzyl alcohol + NAD+ <=> p-Tolualdehyde + NADH + H+ (R05282, EC 1.1.1.90). Catalysed by aryl-alcohol dehydrogenase: areB (ACIAD1429), ACIAD1578.
(3) p-Tolualdehyde => Toluate. p-Tolualdehyde + NADP+ + H2O <=> Toluate + NADPH + H+ (R05289, EC 1.2.1.28). Catalysed by benzaldehyde dehydrogenase (NAD): areC (ACIAD1430).
(4) New starting compound: o-Xylene => 2-Methylbenzyl alcohol. Reaction R05442. No gene is listed for this step.
(5) 2-Methylbenzyl alcohol => 2-Methylbenzaldehyde. 2-Methylbenzyl alcohol + NAD+ <=> 2-Methylbenzaldehyde + NADH + H+ (R05348, EC 1.1.1.90). Catalysed by aryl-alcohol dehydrogenase: areB, ACIAD1578.
(6) 2-Methylbenzaldehyde => o-Toluate. 2-Methylbenzaldehyde + NADP+ + H2O <=> o-Toluate + NADPH + H+ (R05663, EC 1.2.1.28). Catalysed by benzaldehyde dehydrogenase (NAD): areC.
(7) New starting compound: m-Xylene => 3-Methylbenzyl alcohol. Reaction R05443. No gene is listed for this step.
(8) 3-Methylbenzyl alcohol => 3-Methylbenzaldehyde. 3-Methylbenzyl alcohol + NAD+ <=> 3-Methylbenzaldehyde + NADH + H+ (R05347, EC 1.1.1.90). Catalysed by aryl-alcohol dehydrogenase: areB, ACIAD1578.
(9) 3-Methylbenzaldehyde => m-Methylbenzoate. 3-Methylbenzaldehyde + NADP+ + H2O <=> m-Methylbenzoate + NADPH + H+ (R05664, EC 1.2.1.28). Catalysed by benzaldehyde dehydrogenase (NAD): areC.

Further reactions:
  Toluate => cis-1,2-Dihydroxy-4-methylcyclohexa-3,5-diene-1-carboxylate. Toluate + Oxygen + NADPH + H+ <=> cis-1,2-Dihydroxy-4-methylcyclohexa-3,5-diene-1-carboxylate + NADP+ (R05291, EC 1.14.12.-). Catalysed by benzoate/toluate 1,2-dioxygenase subunit alpha: benA; benzoate/toluate 1,2-dioxygenase subunit beta: benB; benzoate/toluate 1,2-dioxygenase reductase component: benC.
  cis-1,2-Dihydroxy-4-methylcyclohexa-3,5-diene-1-carboxylate => 4-Methylcatechol. cis-1,2-Dihydroxy-4-methylcyclohexa-3,5-diene-1-carboxylate + NADP+ <=> 4-Methylcatechol + CO2 + NADPH + H+ (R05293, EC 1.3.1.67). Catalysed by dihydroxycyclohexadiene carboxylate dehydrogenase: benD.

Modules complete in this genome:
  Benzoate degradation, benzoate => catechol / methylbenzoate => methylcatechol (M00551)
